C5-Branched dibasic acid metabolism - Cellulophaga baltica NN016038
KEGG pathway cbal00660
Organism: Cellulophaga baltica NN016038 (Prokaryotes > Bacteria > Bacteroidota > Cellulophaga)
Genes are placed on KEGG's reference pathway by orthology. The organism may not use every step.
Class: Metabolism > Carbohydrate metabolism

Isoleucine biosynthesis, pyruvate => 2-oxobutanoate (module M00535, complete in this genome)
Step 1: Pyruvate => (R)-2-Methylmalate. Acetyl-CoA + Pyruvate + H2O <=> (R)-2-Methylmalate + CoA (R07399, EC 2.3.3.21). Catalysed by (R)-citramalate synthase: M667_15080.
Step 2: (R)-2-Methylmalate <=> 2-Methylmaleate. (R)-2-Methylmalate <=> 2-Methylmaleate + H2O (R03896, EC 4.2.1.35). Catalysed by 3-isopropylmalate/(R)-2-methylmalate dehydratase large subunit: M667_15090; 3-isopropylmalate/(R)-2-methylmalate dehydratase small subunit: M667_15085.
Step 3: 2-Methylmaleate <=> D-erythro-3-Methylmalate. 2-Methylmaleate + H2O <=> D-erythro-3-Methylmalate (R03898, EC 4.2.1.35). Catalysed by 3-isopropylmalate/(R)-2-methylmalate dehydratase large subunit: M667_15090; 3-isopropylmalate/(R)-2-methylmalate dehydratase small subunit: M667_15085.
Step 4: D-erythro-3-Methylmalate <=> 2-Oxobutanoate. 2-Oxobutanoate + CO2 + NADH + H+ <=> D-erythro-3-Methylmalate + NAD+ (R00994, EC 1.1.1.85). Catalysed by 3-isopropylmalate dehydrogenase: M667_13710, M667_15075.

Further reactions
- Pyruvate => (S)-2-Acetolactate. (S)-2-Acetolactate + CO2 <=> 2 Pyruvate (R00226, EC 2.2.1.6). Catalysed by acetolactate synthase I/II/III large subunit: M667_14945; acetolactate synthase I/III small subunit: M667_14955.
- Itaconate <=> Itaconyl-CoA. ATP + Itaconate + CoA <=> ADP + Orthophosphate + Itaconyl-CoA (R02404, EC 6.2.1.5). Catalysed by succinyl-CoA synthetase alpha subunit: M667_17170; succinyl-CoA synthetase beta subunit: sucC (M667_19095).

Modules complete in this genome
- Isoleucine biosynthesis, pyruvate => 2-oxobutanoate (M00535)
